Menaquinone biosynthesis in Janibacter melonis

Class: Quinol/quinone metabolism. Proteins placed by automatic annotation (unreviewed entries).

Sub-pathway: menaquinol from 1,4-dihydroxy-2-naphthoate
Step 1 of 2: 1,4-dihydroxy-2-naphthoate polyprenyltransferase (EC 2.5.1.74). Genes: menA (AWH69_13175, A0A176Q9A2)
  an all-trans-polyprenyl diphosphate + 1,4-dihydroxy-2-naphthoate + H(+) = a 2-demethylmenaquinol + CO2 + diphosphate [RHEA:26478]
Step 2 of 2: demethylmenaquinone methyltransferase (EC 2.1.1.163). Genes: menG (AWH69_13275, A0A176Q9G8)
  a 2-demethylmenaquinol + S-adenosyl-L-methionine = a menaquinol + S-adenosyl-L-homocysteine + H(+) [RHEA:42640]

Not placed at a step:
Member: o-succinylbenzoate synthase (EC 4.2.1.113). Genes: menC (AWH69_13225, A0A176QA78)
  (1R,6R)-6-hydroxy-2-succinyl-cyclohexa-2,4-diene-1-carboxylate = 2-succinylbenzoate + H2O [RHEA:10196]
Member: 2-succinyl-5-enolpyruvyl-6-hydroxy-3-cyclohexene-1-carboxylic-acid synthase (EC 2.2.1.9). Genes: menD (AWH69_13245, A0A176Q9B9)
  isochorismate + 2-oxoglutarate + H(+) = 5-enolpyruvoyl-6-hydroxy-2-succinyl-cyclohex-3-ene-1-carboxylate + CO2 [RHEA:25593]
Member: 1,4-dihydroxy-2-naphthoyl-CoA synthase (EC 4.1.3.36). Genes: menB (AWH69_13200, A0A176Q9E2)
  2-succinylbenzoyl-CoA + H(+) = 1,4-dihydroxy-2-naphthoyl-CoA + H2O [RHEA:26562]
